# Amino acid metabolism > biosynthesis > serine family > cysteine

Organism: Marchantia polymorpha
Source: MapMan bin assignment (PLAZA 5.0)

Amino acid metabolism > biosynthesis > serine family > cysteine > serine O-acetyltransferase (SAT) (3):
- Mapoly0010s0095
- Mapoly0029s0059
- Mapoly0076s0098

Amino acid metabolism > biosynthesis > serine family > cysteine > O-acetylserine sulfydrylase (OASS) (1):
- Mapoly0008s0245

Identifier: 4.1.4.2
Parent bin: Amino acid metabolism > biosynthesis > serine family
Child terms with annotated genes: Amino acid metabolism > biosynthesis > serine family > cysteine > serine O-acetyltransferase (SAT) (3); Amino acid metabolism > biosynthesis > serine family > cysteine > O-acetylserine sulfydrylase (OASS) (1)
